S-adenosylmethioninamine biosynthesis in Saccharothrix carnea

Class: Amine and polyamine biosynthesis. Proteins placed by automatic annotation (unreviewed entries).

Sub-pathway: S-adenosylmethioninamine from S-adenosyl-L-methionine
Step 1 of 1: adenosylmethionine decarboxylase (EC 4.1.1.50). Genes: speH (B0I31_10195, A0A2P8IHF7)
  S-adenosyl-L-methionine + H(+) = S-adenosyl 3-(methylsulfanyl)propylamine + CO2 [RHEA:15981]
